# RNA processing > pre-mRNA splicing > spliceosome assembly and disassembly > RNA helicase activities > RNA helicase (Brr2)

Organism: Triticum turgidum
Source: MapMan bin assignment (PLAZA 5.0)

Genes assigned to this bin (6):
TRITD7Av1G067390, TRITD6Av1G004450, TRITD7Bv1G042880, TRITD4Bv1G149260, TRITD6Bv1G005940, TRITD4Av1G020960

Identifier: 16.2.7.1.4
Parent bin: RNA processing > pre-mRNA splicing > spliceosome assembly and disassembly > RNA helicase activities
